Organism: Capsella rubella
Source: PlantRegMap
Method: promoter scan with the factor's binding motif, no further support

Genes with the motif in their promoter (1319):
Carubv10026159m.g, Carubv10003259m.g, Carubv10022194m.g, Carubv10018344m.g, Carubv10026137m.g, Carubv10003030m.g, Carubv10019136m.g, Carubv10006481m.g, Carubv10020185m.g, Carubv10025263m.g, Carubv10025110m.g, Carubv10027348m.g, Carubv10024178m.g, Carubv10021297m.g, Carubv10022993m.g, Carubv10019169m.g, Carubv10002499m.g, Carubv10002598m.g, Carubv10018916m.g, Carubv10025324m.g, Carubv10017469m.g, Carubv10020665m.g, Carubv10012804m.g, Carubv10026481m.g, Carubv10028186m.g,
Carubv10014225m.g, Carubv10008942m.g, Carubv10022457m.g, Carubv10005658m.g, Carubv10023215m.g, Carubv10012727m.g, Carubv10028034m.g, Carubv10023217m.g, Carubv10019110m.g, Carubv10001255m.g, Carubv10015822m.g, Carubv10001131m.g, Carubv10009754m.g, Carubv10015564m.g, Carubv10012446m.g, Carubv10019270m.g, Carubv10005961m.g, Carubv10009323m.g, Carubv10006468m.g, Carubv10025400m.g, Carubv10020982m.g, Carubv10011318m.g, Carubv10027821m.g, Carubv10003519m.g, Carubv10024957m.g,
Carubv10021944m.g, Carubv10028674m.g, Carubv10025136m.g, Carubv10001214m.g, Carubv10025477m.g, Carubv10001579m.g, Carubv10024145m.g, Carubv10017716m.g, Carubv10014257m.g, Carubv10010944m.g, Carubv10003279m.g, Carubv10015866m.g, Carubv10025593m.g, Carubv10013264m.g, Carubv10022533m.g, Carubv10006687m.g, Carubv10001076m.g, Carubv10003102m.g, Carubv10028321m.g, Carubv10009258m.g, Carubv10018679m.g, Carubv10013169m.g, Carubv10012443m.g, Carubv10007486m.g, Carubv10007838m.g,
Carubv10004754m.g, Carubv10011987m.g, Carubv10007372m.g, Carubv10012103m.g, Carubv10008575m.g, Carubv10007015m.g, Carubv10001931m.g, Carubv10007907m.g, Carubv10026678m.g, Carubv10021622m.g, Carubv10010937m.g, Carubv10026661m.g, Carubv10024486m.g, Carubv10003384m.g, Carubv10021520m.g, Carubv10003301m.g, Carubv10026071m.g, Carubv10011032m.g, Carubv10025418m.g, Carubv10019185m.g, Carubv10008255m.g, Carubv10012715m.g, Carubv10018656m.g, Carubv10007854m.g, Carubv10009900m.g,
Carubv10011694m.g, Carubv10010431m.g, Carubv10005359m.g, Carubv10018692m.g, Carubv10023342m.g, Carubv10021852m.g, Carubv10004491m.g, Carubv10018498m.g, Carubv10008264m.g, Carubv10020408m.g, Carubv10006959m.g, Carubv10020111m.g, Carubv10026572m.g, Carubv10004023m.g, Carubv10018030m.g, Carubv10018839m.g, Carubv10001657m.g, Carubv10024725m.g, Carubv10011676m.g, Carubv10004480m.g, Carubv10027360m.g, Carubv10020135m.g, Carubv10021402m.g, Carubv10006448m.g, Carubv10009411m.g,
Carubv10018751m.g, Carubv10020009m.g, Carubv10011201m.g, Carubv10003836m.g, Carubv10020996m.g, Carubv10028341m.g, Carubv10009490m.g, Carubv10024693m.g, Carubv10008360m.g, Carubv10028175m.g, Carubv10018477m.g, Carubv10017683m.g, Carubv10019606m.g, Carubv10004776m.g, Carubv10002459m.g, Carubv10013361m.g, Carubv10003199m.g, Carubv10007033m.g, Carubv10022224m.g, Carubv10006001m.g, Carubv10025669m.g, Carubv10003234m.g, Carubv10003115m.g, Carubv10002562m.g, Carubv10020713m.g,
Carubv10004191m.g, Carubv10000869m.g, Carubv10010377m.g, Carubv10024798m.g, Carubv10025957m.g, Carubv10026297m.g, Carubv10004399m.g, Carubv10027636m.g, Carubv10014741m.g, Carubv10005672m.g, Carubv10028384m.g, Carubv10027565m.g, Carubv10001004m.g, Carubv10014384m.g, Carubv10023398m.g, Carubv10021245m.g, Carubv10026034m.g, Carubv10002247m.g, Carubv10012544m.g, Carubv10021386m.g, Carubv10017226m.g, Carubv10014656m.g, Carubv10004433m.g, Carubv10009460m.g, Carubv10015825m.g,
Carubv10001155m.g, Carubv10015334m.g, Carubv10006965m.g, Carubv10006561m.g, Carubv10027374m.g, Carubv10013895m.g, Carubv10024211m.g, Carubv10026965m.g, Carubv10007408m.g, Carubv10003614m.g, Carubv10004479m.g, Carubv10022017m.g, Carubv10027629m.g, Carubv10021817m.g, Carubv10003963m.g, Carubv10023002m.g, Carubv10022956m.g, Carubv10018890m.g, Carubv10012871m.g, Carubv10015430m.g, Carubv10006961m.g, Carubv10014203m.g, Carubv10003704m.g, Carubv10000713m.g, Carubv10022666m.g,
Carubv10007872m.g, Carubv10022286m.g, Carubv10008618m.g, Carubv10020490m.g, Carubv10017717m.g, Carubv10008803m.g, Carubv10025490m.g, Carubv10003882m.g, Carubv10010662m.g, Carubv10021995m.g, Carubv10006302m.g, Carubv10007198m.g, Carubv10001841m.g, Carubv10022171m.g, Carubv10008623m.g, Carubv10021270m.g, Carubv10006012m.g, Carubv10008260m.g, Carubv10028391m.g, Carubv10021451m.g, Carubv10016086m.g, Carubv10015865m.g, Carubv10021169m.g, Carubv10005103m.g, Carubv10021404m.g,
Carubv10024569m.g, Carubv10003725m.g, Carubv10000116m.g, Carubv10005360m.g, Carubv10024545m.g, Carubv10023871m.g, Carubv10007727m.g, Carubv10022466m.g, Carubv10015346m.g, Carubv10019372m.g, Carubv10011180m.g, Carubv10016200m.g, Carubv10012397m.g, Carubv10024769m.g, Carubv10006425m.g, Carubv10006484m.g, Carubv10001492m.g, Carubv10019696m.g, Carubv10024949m.g, Carubv10012491m.g, Carubv10009481m.g, Carubv10024067m.g, Carubv10012692m.g, Carubv10018017m.g, Carubv10012595m.g,
Carubv10009507m.g, Carubv10022088m.g, Carubv10018129m.g, Carubv10007189m.g, Carubv10023785m.g, Carubv10018573m.g, Carubv10026220m.g, Carubv10027066m.g, Carubv10002551m.g, Carubv10010592m.g, Carubv10014738m.g, Carubv10008398m.g, Carubv10002434m.g, Carubv10001476m.g, Carubv10007321m.g, Carubv10006371m.g, Carubv10001456m.g, Carubv10004898m.g, Carubv10028699m.g, Carubv10027997m.g, Carubv10020132m.g, Carubv10019919m.g, Carubv10025143m.g, Carubv10010901m.g, Carubv10022142m.g,
Carubv10014328m.g, Carubv10020593m.g, Carubv10024606m.g, Carubv10003437m.g, Carubv10006147m.g, Carubv10002930m.g, Carubv10012420m.g, Carubv10006757m.g, Carubv10006469m.g, Carubv10019465m.g, Carubv10009816m.g, Carubv10007588m.g, Carubv10003592m.g, Carubv10022326m.g, Carubv10012015m.g, Carubv10007619m.g, Carubv10008334m.g, Carubv10011865m.g, Carubv10013333m.g, Carubv10008885m.g, Carubv10007446m.g, Carubv10019597m.g, Carubv10015420m.g, Carubv10010465m.g, Carubv10016141m.g,
Carubv10003683m.g, Carubv10002887m.g, Carubv10016357m.g, Carubv10006031m.g, Carubv10019360m.g, Carubv10021580m.g, Carubv10005788m.g, Carubv10003152m.g, Carubv10017903m.g, Carubv10013248m.g, Carubv10003078m.g, Carubv10019459m.g, Carubv10013986m.g, Carubv10020415m.g, Carubv10006506m.g, Carubv10013473m.g, Carubv10007755m.g, Carubv10014647m.g, Carubv10025760m.g, Carubv10014890m.g, Carubv10000693m.g, Carubv10019862m.g, Carubv10005552m.g, Carubv10010413m.g, Carubv10025135m.g,
Carubv10025227m.g, Carubv10012166m.g, Carubv10003332m.g, Carubv10018008m.g, Carubv10004329m.g, Carubv10012284m.g, Carubv10028441m.g, Carubv10010383m.g, Carubv10027985m.g, Carubv10021635m.g, Carubv10009930m.g, Carubv10012538m.g, Carubv10021355m.g, Carubv10005124m.g, Carubv10017769m.g, Carubv10024530m.g, Carubv10011400m.g, Carubv10017211m.g, Carubv10012708m.g, Carubv10004937m.g, Carubv10026785m.g, Carubv10009006m.g, Carubv10028513m.g, Carubv10005768m.g, Carubv10026919m.g,
Carubv10006816m.g, Carubv10019356m.g, Carubv10006967m.g, Carubv10027072m.g, Carubv10028253m.g, Carubv10012285m.g, Carubv10001978m.g, Carubv10008144m.g, Carubv10021804m.g, Carubv10025032m.g, Carubv10005841m.g, Carubv10026928m.g, Carubv10003668m.g, Carubv10004464m.g, Carubv10005041m.g, Carubv10000508m.g, Carubv10005937m.g, Carubv10007961m.g, Carubv10006622m.g, Carubv10016214m.g, Carubv10027738m.g, Carubv10019567m.g, Carubv10027864m.g, Carubv10021592m.g, Carubv10023655m.g,
Carubv10020810m.g, Carubv10010216m.g, Carubv10019286m.g, Carubv10004293m.g, Carubv10022147m.g, Carubv10009430m.g, Carubv10008939m.g, Carubv10012438m.g, Carubv10013867m.g, Carubv10001508m.g, Carubv10015526m.g, Carubv10005606m.g, Carubv10019581m.g, Carubv10019589m.g, Carubv10020443m.g, Carubv10016344m.g, Carubv10018820m.g, Carubv10001168m.g, Carubv10016350m.g, Carubv10011504m.g, Carubv10025548m.g, Carubv10001432m.g, Carubv10011563m.g, Carubv10008567m.g, Carubv10000556m.g,
Carubv10022227m.g, Carubv10012383m.g, Carubv10010584m.g, Carubv10027047m.g, Carubv10003556m.g, Carubv10022345m.g, Carubv10011615m.g, Carubv10022682m.g, Carubv10003895m.g, Carubv10001861m.g, Carubv10010867m.g, Carubv10019063m.g, Carubv10012693m.g, Carubv10021190m.g, Carubv10002403m.g, Carubv10022775m.g, Carubv10015688m.g, Carubv10021480m.g, Carubv10023451m.g, Carubv10015852m.g, Carubv10002521m.g, Carubv10027653m.g, Carubv10004780m.g, Carubv10022029m.g, Carubv10022279m.g,
Carubv10028132m.g, Carubv10005791m.g, Carubv10006615m.g, Carubv10010997m.g, Carubv10018443m.g, Carubv10016517m.g, Carubv10011155m.g, Carubv10013242m.g, Carubv10002867m.g, Carubv10007173m.g, Carubv10020469m.g, Carubv10017755m.g, Carubv10006183m.g, Carubv10016415m.g, Carubv10007156m.g, Carubv10021365m.g, Carubv10010355m.g, Carubv10005295m.g, Carubv10027652m.g, Carubv10009753m.g, Carubv10025435m.g, Carubv10025398m.g, Carubv10015120m.g, Carubv10006667m.g, Carubv10025926m.g,
Carubv10026991m.g, Carubv10006362m.g, Carubv10003353m.g, Carubv10020569m.g, Carubv10001829m.g, Carubv10015039m.g, Carubv10005191m.g, Carubv10019354m.g, Carubv10018434m.g, Carubv10018892m.g, Carubv10019005m.g, Carubv10018094m.g, Carubv10001412m.g, Carubv10011100m.g, Carubv10013471m.g, Carubv10017704m.g, Carubv10019690m.g, Carubv10027492m.g, Carubv10012355m.g, Carubv10017668m.g, Carubv10010353m.g, Carubv10014784m.g, Carubv10010582m.g, Carubv10018761m.g, Carubv10011460m.g,
Carubv10015645m.g, Carubv10009192m.g, Carubv10024378m.g, Carubv10024504m.g, Carubv10018320m.g, Carubv10022174m.g, Carubv10000350m.g, Carubv10018234m.g, Carubv10002411m.g, Carubv10011273m.g, Carubv10002775m.g, Carubv10017639m.g, Carubv10010586m.g, Carubv10025384m.g, Carubv10019885m.g, Carubv10011913m.g, Carubv10012427m.g, Carubv10018686m.g, Carubv10024122m.g, Carubv10025254m.g, Carubv10014378m.g, Carubv10007119m.g, Carubv10009675m.g, Carubv10007829m.g, Carubv10022334m.g,
Carubv10018956m.g, Carubv10015436m.g, Carubv10007297m.g, Carubv10015604m.g, Carubv10006433m.g, Carubv10020081m.g, Carubv10021683m.g, Carubv10012731m.g, Carubv10027386m.g, Carubv10016304m.g, Carubv10007048m.g, Carubv10019187m.g, Carubv10002645m.g, Carubv10009740m.g, Carubv10022407m.g, Carubv10023462m.g, Carubv10021546m.g, Carubv10011107m.g, Carubv10027547m.g, Carubv10004327m.g, Carubv10026242m.g, Carubv10028252m.g, Carubv10009851m.g, Carubv10022816m.g, Carubv10004629m.g,
Carubv10028280m.g, Carubv10012217m.g, Carubv10022242m.g, Carubv10019368m.g, Carubv10012707m.g, Carubv10016003m.g, Carubv10010685m.g, Carubv10022537m.g, Carubv10022008m.g, Carubv10019383m.g, Carubv10007416m.g, Carubv10022499m.g, Carubv10010989m.g, Carubv10017457m.g, Carubv10003064m.g, Carubv10005188m.g, Carubv10001823m.g, Carubv10010408m.g, Carubv10009619m.g, Carubv10027509m.g, Carubv10007561m.g, Carubv10011003m.g, Carubv10019075m.g, Carubv10028351m.g, Carubv10018315m.g,
Carubv10026613m.g, Carubv10003257m.g, Carubv10016238m.g, Carubv10004284m.g, Carubv10002543m.g, Carubv10017753m.g, Carubv10013521m.g, Carubv10028503m.g, Carubv10012716m.g, Carubv10026590m.g, Carubv10012370m.g, Carubv10028055m.g, Carubv10017752m.g, Carubv10010050m.g, Carubv10027031m.g, Carubv10024581m.g, Carubv10012101m.g, Carubv10021950m.g, Carubv10001676m.g, Carubv10028314m.g, Carubv10007245m.g, Carubv10008553m.g, Carubv10023974m.g, Carubv10006913m.g, Carubv10013524m.g,
Carubv10027469m.g, Carubv10005074m.g, Carubv10018317m.g, Carubv10002486m.g, Carubv10002985m.g, Carubv10008981m.g, Carubv10016554m.g, Carubv10024861m.g, Carubv10016325m.g, Carubv10028597m.g, Carubv10016620m.g, Carubv10005812m.g, Carubv10008229m.g, Carubv10022037m.g, Carubv10007239m.g, Carubv10019544m.g, Carubv10015833m.g, Carubv10016396m.g, Carubv10025113m.g, Carubv10014609m.g, Carubv10002297m.g, Carubv10003409m.g, Carubv10015770m.g, Carubv10009015m.g, Carubv10022268m.g,
Carubv10012169m.g, Carubv10003335m.g, Carubv10001940m.g, Carubv10002618m.g, Carubv10007973m.g, Carubv10026970m.g, Carubv10003586m.g, Carubv10002856m.g, Carubv10015737m.g, Carubv10003137m.g, Carubv10012187m.g, Carubv10019796m.g, Carubv10002098m.g, Carubv10002414m.g, Carubv10019067m.g, Carubv10024591m.g, Carubv10001731m.g, Carubv10013272m.g, Carubv10017586m.g, Carubv10013038m.g, Carubv10002980m.g, Carubv10007188m.g, Carubv10018904m.g, Carubv10027813m.g, Carubv10019102m.g,
Carubv10009421m.g, Carubv10007963m.g, Carubv10003000m.g, Carubv10009157m.g, Carubv10011261m.g, Carubv10013675m.g, Carubv10014510m.g, Carubv10009736m.g, Carubv10010998m.g, Carubv10013977m.g, Carubv10010706m.g, Carubv10016276m.g, Carubv10015187m.g, Carubv10002214m.g, Carubv10012778m.g, Carubv10013182m.g, Carubv10015085m.g, Carubv10025701m.g, Carubv10014648m.g, Carubv10025061m.g, Carubv10013878m.g, Carubv10012865m.g, Carubv10006404m.g, Carubv10015628m.g, Carubv10026601m.g,
Carubv10007705m.g, Carubv10009527m.g, Carubv10016430m.g, Carubv10001391m.g, Carubv10025703m.g, Carubv10023406m.g, Carubv10001313m.g, Carubv10004509m.g, Carubv10007183m.g, Carubv10015403m.g, Carubv10007676m.g, Carubv10018875m.g, Carubv10000269m.g, Carubv10028285m.g, Carubv10007857m.g, Carubv10020110m.g, Carubv10017403m.g, Carubv10003549m.g, Carubv10027590m.g, Carubv10028307m.g, Carubv10021851m.g, Carubv10020877m.g, Carubv10022371m.g, Carubv10026392m.g, Carubv10023982m.g,
Carubv10020973m.g, Carubv10022156m.g, Carubv10027055m.g, Carubv10019472m.g, Carubv10025196m.g, Carubv10003517m.g, Carubv10018457m.g, Carubv10027553m.g, Carubv10023665m.g, Carubv10000996m.g, Carubv10003827m.g, Carubv10002363m.g, Carubv10023565m.g, Carubv10025190m.g, Carubv10019452m.g, Carubv10019861m.g, Carubv10020608m.g, Carubv10008318m.g, Carubv10004600m.g, Carubv10007296m.g, Carubv10012779m.g, Carubv10018020m.g, Carubv10019455m.g, Carubv10005035m.g, Carubv10026262m.g,
Carubv10007603m.g, Carubv10018388m.g, Carubv10009644m.g, Carubv10006731m.g, Carubv10018180m.g, Carubv10025979m.g, Carubv10025596m.g, Carubv10005805m.g, Carubv10022480m.g, Carubv10007082m.g, Carubv10023380m.g, Carubv10023400m.g, Carubv10006566m.g, Carubv10020220m.g, Carubv10021399m.g, Carubv10018031m.g, Carubv10000329m.g, Carubv10010489m.g, Carubv10003566m.g, Carubv10007850m.g, Carubv10020182m.g, Carubv10012789m.g, Carubv10027742m.g, Carubv10014670m.g, Carubv10009047m.g,
Carubv10017008m.g, Carubv10001893m.g, Carubv10020692m.g, Carubv10007098m.g, Carubv10022443m.g, Carubv10027774m.g, Carubv10011890m.g, Carubv10006830m.g, Carubv10026058m.g, Carubv10002429m.g, Carubv10008889m.g, Carubv10015212m.g, Carubv10020430m.g, Carubv10017378m.g, Carubv10021802m.g, Carubv10007476m.g, Carubv10016179m.g, Carubv10026312m.g, Carubv10019685m.g, Carubv10023650m.g, Carubv10028471m.g, Carubv10025626m.g, Carubv10010978m.g, Carubv10028563m.g, Carubv10022571m.g,
Carubv10015198m.g, Carubv10013959m.g, Carubv10028227m.g, Carubv10014327m.g, Carubv10010501m.g, Carubv10007351m.g, Carubv10012099m.g, Carubv10018299m.g, Carubv10015396m.g, Carubv10006075m.g, Carubv10021608m.g, Carubv10017364m.g, Carubv10026635m.g, Carubv10000237m.g, Carubv10018555m.g, Carubv10027310m.g, Carubv10012455m.g, Carubv10005714m.g, Carubv10005549m.g, Carubv10002589m.g, Carubv10019419m.g, Carubv10002898m.g, Carubv10008854m.g, Carubv10019902m.g, Carubv10007876m.g,
Carubv10003699m.g, Carubv10015293m.g, Carubv10016166m.g, Carubv10018849m.g, Carubv10013778m.g, Carubv10019215m.g, Carubv10024721m.g, Carubv10002441m.g, Carubv10006832m.g, Carubv10011550m.g, Carubv10003433m.g, Carubv10000067m.g, Carubv10021798m.g, Carubv10019011m.g, Carubv10013760m.g, Carubv10027020m.g, Carubv10021714m.g, Carubv10002331m.g, Carubv10025231m.g, Carubv10008547m.g, Carubv10028594m.g, Carubv10007161m.g, Carubv10006523m.g, Carubv10008645m.g, Carubv10007334m.g,
Carubv10016339m.g, Carubv10000233m.g, Carubv10011733m.g, Carubv10016134m.g, Carubv10010171m.g, Carubv10028392m.g, Carubv10024704m.g, Carubv10014115m.g, Carubv10004577m.g, Carubv10012486m.g, Carubv10010507m.g, Carubv10016984m.g, Carubv10007595m.g, Carubv10009793m.g, Carubv10006410m.g, Carubv10011299m.g, Carubv10021735m.g, Carubv10003051m.g, Carubv10020709m.g, Carubv10025411m.g, Carubv10003219m.g, Carubv10010854m.g, Carubv10007586m.g, Carubv10022273m.g, Carubv10000294m.g,
Carubv10024826m.g, Carubv10012351m.g, Carubv10011826m.g, Carubv10015718m.g, Carubv10011579m.g, Carubv10016346m.g, Carubv10000715m.g, Carubv10010677m.g, Carubv10009822m.g, Carubv10019206m.g, Carubv10028236m.g, Carubv10014145m.g, Carubv10002033m.g, Carubv10005483m.g, Carubv10008126m.g, Carubv10012159m.g, Carubv10021003m.g, Carubv10007214m.g, Carubv10013114m.g, Carubv10010175m.g, Carubv10012511m.g, Carubv10028462m.g, Carubv10005968m.g, Carubv10000998m.g, Carubv10020755m.g,
Carubv10008626m.g, Carubv10013687m.g, Carubv10021533m.g, Carubv10006725m.g, Carubv10000479m.g, Carubv10000468m.g, Carubv10025873m.g, Carubv10027587m.g, Carubv10019405m.g, Carubv10024746m.g, Carubv10018681m.g, Carubv10014551m.g, Carubv10013203m.g, Carubv10014222m.g, Carubv10012246m.g, Carubv10027417m.g, Carubv10001665m.g, Carubv10002563m.g, Carubv10023129m.g, Carubv10006304m.g, Carubv10020503m.g, Carubv10001425m.g, Carubv10028616m.g, Carubv10012457m.g, Carubv10014974m.g,
Carubv10017069m.g, Carubv10024222m.g, Carubv10003289m.g, Carubv10018123m.g, Carubv10013578m.g, Carubv10013152m.g, Carubv10022673m.g, Carubv10022810m.g, Carubv10023005m.g, Carubv10028547m.g, Carubv10011924m.g, Carubv10003628m.g, Carubv10027312m.g, Carubv10007496m.g, Carubv10024924m.g, Carubv10014635m.g, Carubv10019235m.g, Carubv10006691m.g, Carubv10021208m.g, Carubv10027136m.g, Carubv10006922m.g, Carubv10009505m.g, Carubv10019046m.g, Carubv10007912m.g, Carubv10003768m.g,
Carubv10000168m.g, Carubv10001230m.g, Carubv10023832m.g, Carubv10009443m.g, Carubv10019647m.g, Carubv10019529m.g, Carubv10024678m.g, Carubv10007678m.g, Carubv10003604m.g, Carubv10018883m.g, Carubv10027627m.g, Carubv10003520m.g, Carubv10011179m.g, Carubv10016422m.g, Carubv10024702m.g, Carubv10013258m.g, Carubv10027955m.g, Carubv10018503m.g, Carubv10014756m.g, Carubv10004375m.g, Carubv10024413m.g, Carubv10025969m.g, Carubv10022856m.g, Carubv10011955m.g, Carubv10015448m.g,
Carubv10022301m.g, Carubv10012974m.g, Carubv10027364m.g, Carubv10026383m.g, Carubv10013310m.g, Carubv10025462m.g, Carubv10004146m.g, Carubv10017408m.g, Carubv10011546m.g, Carubv10021128m.g, Carubv10001377m.g, Carubv10012073m.g, Carubv10002081m.g, Carubv10002564m.g, Carubv10009522m.g, Carubv10014429m.g, Carubv10012879m.g, Carubv10027798m.g, Carubv10015461m.g, Carubv10008682m.g, Carubv10007254m.g, Carubv10019008m.g, Carubv10004260m.g, Carubv10026962m.g, Carubv10010941m.g,
Carubv10027385m.g, Carubv10004035m.g, Carubv10003457m.g, Carubv10021033m.g, Carubv10021678m.g, Carubv10016687m.g, Carubv10021030m.g, Carubv10000401m.g, Carubv10000893m.g, Carubv10001403m.g, Carubv10011375m.g, Carubv10015092m.g, Carubv10027599m.g, Carubv10000002m.g, Carubv10028310m.g, Carubv10001149m.g, Carubv10012500m.g, Carubv10001902m.g, Carubv10008971m.g, Carubv10015861m.g, Carubv10025218m.g, Carubv10020871m.g, Carubv10015440m.g, Carubv10015735m.g, Carubv10022247m.g,
Carubv10016707m.g, Carubv10019705m.g, Carubv10020707m.g, Carubv10006698m.g, Carubv10009357m.g, Carubv10027278m.g, Carubv10004156m.g, Carubv10006790m.g, Carubv10024644m.g, Carubv10023093m.g, Carubv10026215m.g, Carubv10025632m.g, Carubv10002513m.g, Carubv10016429m.g, Carubv10003675m.g, Carubv10015270m.g, Carubv10013570m.g, Carubv10009313m.g, Carubv10011558m.g, Carubv10000934m.g, Carubv10010149m.g, Carubv10023513m.g, Carubv10010871m.g, Carubv10011397m.g, Carubv10007062m.g,
Carubv10003682m.g, Carubv10023069m.g, Carubv10004025m.g, Carubv10022933m.g, Carubv10010974m.g, Carubv10016288m.g, Carubv10025656m.g, Carubv10019350m.g, Carubv10026913m.g, Carubv10003311m.g, Carubv10011912m.g, Carubv10024536m.g, Carubv10012497m.g, Carubv10007331m.g, Carubv10001307m.g, Carubv10005633m.g, Carubv10026879m.g, Carubv10013451m.g, Carubv10027475m.g, Carubv10016859m.g, Carubv10016747m.g, Carubv10002126m.g, Carubv10022959m.g, Carubv10021873m.g, Carubv10022680m.g,
Carubv10021156m.g, Carubv10028289m.g, Carubv10009018m.g, Carubv10019053m.g, Carubv10003650m.g, Carubv10013861m.g, Carubv10007019m.g, Carubv10021307m.g, Carubv10025920m.g, Carubv10002621m.g, Carubv10013805m.g, Carubv10008122m.g, Carubv10004320m.g, Carubv10004458m.g, Carubv10024499m.g, Carubv10006717m.g, Carubv10028624m.g, Carubv10025836m.g, Carubv10020727m.g, Carubv10015804m.g, Carubv10004082m.g, Carubv10021782m.g, Carubv10014682m.g, Carubv10018566m.g, Carubv10023511m.g,
Carubv10021037m.g, Carubv10028491m.g, Carubv10009724m.g, Carubv10004459m.g, Carubv10017549m.g, Carubv10009215m.g, Carubv10022155m.g, Carubv10028605m.g, Carubv10002203m.g, Carubv10005242m.g, Carubv10023780m.g, Carubv10017945m.g, Carubv10010626m.g, Carubv10015595m.g, Carubv10012014m.g, Carubv10004255m.g, Carubv10008099m.g, Carubv10025381m.g, Carubv10018551m.g, Carubv10010837m.g, Carubv10021602m.g, Carubv10015003m.g, Carubv10015672m.g, Carubv10024100m.g, Carubv10008284m.g,
Carubv10023956m.g, Carubv10027900m.g, Carubv10025880m.g, Carubv10025491m.g, Carubv10015111m.g, Carubv10011379m.g, Carubv10023867m.g, Carubv10016819m.g, Carubv10002433m.g, Carubv10011333m.g, Carubv10023970m.g, Carubv10000754m.g, Carubv10000649m.g, Carubv10007362m.g, Carubv10006862m.g, Carubv10027011m.g, Carubv10011292m.g, Carubv10015592m.g, Carubv10017976m.g, Carubv10006529m.g, Carubv10019970m.g, Carubv10004026m.g, Carubv10014702m.g, Carubv10007184m.g, Carubv10012208m.g,
Carubv10025834m.g, Carubv10002557m.g, Carubv10016825m.g, Carubv10007938m.g, Carubv10008606m.g, Carubv10018654m.g, Carubv10025482m.g, Carubv10013190m.g, Carubv10018988m.g, Carubv10011283m.g, Carubv10006819m.g, Carubv10005808m.g, Carubv10007855m.g, Carubv10015190m.g, Carubv10016591m.g, Carubv10000791m.g, Carubv10028485m.g, Carubv10024383m.g, Carubv10006810m.g, Carubv10015976m.g, Carubv10012147m.g, Carubv10019130m.g, Carubv10010493m.g, Carubv10000215m.g, Carubv10025309m.g,
Carubv10003193m.g, Carubv10018255m.g, Carubv10019191m.g, Carubv10009090m.g, Carubv10008730m.g, Carubv10028303m.g, Carubv10018874m.g, Carubv10007450m.g, Carubv10000977m.g, Carubv10002816m.g, Carubv10016771m.g, Carubv10017219m.g, Carubv10002072m.g, Carubv10001894m.g, Carubv10007980m.g, Carubv10006809m.g, Carubv10022706m.g, Carubv10003745m.g, Carubv10004705m.g, Carubv10028050m.g, Carubv10018938m.g, Carubv10004662m.g, Carubv10000122m.g, Carubv10024496m.g, Carubv10018993m.g,
Carubv10003596m.g, Carubv10006986m.g, Carubv10011920m.g, Carubv10022077m.g, Carubv10016466m.g, Carubv10016558m.g, Carubv10018237m.g, Carubv10003392m.g, Carubv10011847m.g, Carubv10005125m.g, Carubv10012136m.g, Carubv10013499m.g, Carubv10008663m.g, Carubv10017806m.g, Carubv10020375m.g, Carubv10026172m.g, Carubv10005244m.g, Carubv10023099m.g, Carubv10006984m.g, Carubv10022427m.g, Carubv10002518m.g, Carubv10016869m.g, Carubv10028373m.g, Carubv10015561m.g, Carubv10008744m.g,
Carubv10001547m.g, Carubv10017332m.g, Carubv10014490m.g, Carubv10025265m.g, Carubv10018425m.g, Carubv10011301m.g, Carubv10005619m.g, Carubv10014561m.g, Carubv10001993m.g, Carubv10020816m.g, Carubv10012360m.g, Carubv10007176m.g, Carubv10023135m.g, Carubv10017628m.g, Carubv10019324m.g, Carubv10017977m.g, Carubv10017938m.g, Carubv10012023m.g, Carubv10005799m.g, Carubv10001705m.g, Carubv10018407m.g, Carubv10020425m.g, Carubv10002312m.g, Carubv10020726m.g, Carubv10019343m.g,
Carubv10010844m.g, Carubv10023142m.g, Carubv10015239m.g, Carubv10012750m.g, Carubv10023713m.g, Carubv10025757m.g, Carubv10005556m.g, Carubv10011815m.g, Carubv10008742m.g, Carubv10012624m.g, Carubv10027145m.g, Carubv10000748m.g, Carubv10011519m.g, Carubv10001574m.g, Carubv10003270m.g, Carubv10025393m.g, Carubv10014675m.g, Carubv10015350m.g, Carubv10015819m.g, Carubv10019093m.g, Carubv10011743m.g, Carubv10001175m.g, Carubv10002489m.g, Carubv10011797m.g, Carubv10007280m.g,
Carubv10020477m.g, Carubv10020461m.g, Carubv10017463m.g, Carubv10013823m.g, Carubv10028622m.g, Carubv10013880m.g, Carubv10007530m.g, Carubv10024464m.g, Carubv10005422m.g, Carubv10001794m.g, Carubv10027459m.g, Carubv10007712m.g, Carubv10017372m.g, Carubv10002994m.g, Carubv10024683m.g, Carubv10018806m.g, Carubv10018526m.g, Carubv10014989m.g, Carubv10003537m.g, Carubv10011398m.g, Carubv10001001m.g, Carubv10023230m.g, Carubv10005945m.g, Carubv10007241m.g, Carubv10005515m.g,
Carubv10015676m.g, Carubv10024473m.g, Carubv10018296m.g, Carubv10022536m.g, Carubv10013617m.g, Carubv10016193m.g, Carubv10018901m.g, Carubv10021856m.g, Carubv10004492m.g, Carubv10024352m.g, Carubv10016148m.g, Carubv10002482m.g, Carubv10025255m.g, Carubv10015378m.g, Carubv10021519m.g, Carubv10015656m.g, Carubv10016750m.g, Carubv10018774m.g, Carubv10026133m.g, Carubv10002940m.g, Carubv10006195m.g, Carubv10004336m.g, Carubv10006827m.g, Carubv10008236m.g, Carubv10007592m.g,
Carubv10012119m.g, Carubv10021263m.g, Carubv10024042m.g, Carubv10027378m.g, Carubv10022134m.g, Carubv10024445m.g, Carubv10007354m.g, Carubv10002453m.g, Carubv10009803m.g, Carubv10018355m.g, Carubv10017406m.g, Carubv10027760m.g, Carubv10006736m.g, Carubv10004287m.g, Carubv10018784m.g, Carubv10020756m.g, Carubv10003798m.g, Carubv10007039m.g, Carubv10021367m.g, Carubv10001749m.g, Carubv10005744m.g, Carubv10020374m.g, Carubv10000851m.g, Carubv10016315m.g, Carubv10009424m.g,
Carubv10022295m.g, Carubv10005146m.g, Carubv10025467m.g, Carubv10021680m.g, Carubv10019079m.g, Carubv10020683m.g, Carubv10011737m.g, Carubv10022422m.g, Carubv10018183m.g, Carubv10008608m.g, Carubv10014065m.g, Carubv10028504m.g, Carubv10008673m.g, Carubv10000573m.g, Carubv10024959m.g, Carubv10023837m.g, Carubv10013865m.g, Carubv10013613m.g, Carubv10026936m.g

Regulon: Carubv10021988m.g targets
